Organism: Capsicum annuum
Source: MapMan bin assignment (PLAZA 5.0)

Genes assigned to this bin (2):
- CAN.G423.1
- CAN.G587.83

MapMan bin: Vesicle trafficking > post-Golgi trafficking > vesicle tethering > Golgin-mediated tethering > golgin (CASP)
Identifier: 22.3.4.10.2
Parent bin: Vesicle trafficking > post-Golgi trafficking > vesicle tethering > Golgin-mediated tethering
